Organism: Atlantisia rogersi. Proteins placed by automatic annotation (unreviewed entries).

Sub-pathway: selenocysteinyl-tRNA(Sec) from L-seryl-tRNA(Sec) (archaeal/eukaryal route)
Step 2 of 2: O-phospho-L-seryl-tRNA(Sec):L-selenocysteinyl-tRNA synthase (EC 2.9.1.2). Genes: Sepsecs (ATLROG_R02129, A0A7L3WG00)
  O-phospho-L-seryl-tRNA(Sec) + selenophosphate + H2O = L-selenocysteinyl-tRNA(Sec) + 2 phosphate [RHEA:25041]

Pathway: selenocysteinyl-tRNA(Sec) biosynthesis (aminoacyl-trna biosynthesis) in Atlantisia rogersi.
